# Thiamine metabolism - Microbulbifer harenosus CGMCC 1.13584
KEGG pathway mhau00730
Organism: Microbulbifer harenosus CGMCC 1.13584
Derived from the reference map by orthology, which does not show that the pathway is active here.
Only part of this genome's gene assignments is listed here.
Class: Metabolism > Metabolism of cofactors and vitamins

[Reactions]
Thiamin monophosphate => Thiamin diphosphate. ATP + Thiamin monophosphate <=> ADP + Thiamin diphosphate (R00617, EC 2.7.4.16). Catalysed by thiamine-monophosphate kinase: thiL (ACONUD_12135).
